Organism: Hordeum vulgare
Source: MapMan bin assignment (PLAZA 5.0)

Genes assigned to this bin (6):
Horvu_MOREX_3H01G130700, Horvu_MOREX_3H01G131000, Horvu_MOREX_3H01G130800, Horvu_MOREX_3H01G130900, Horvu_MOREX_3H01G131100, Horvu_MOREX_3H01G130200

MapMan bin: Protein homeostasis > protein quality control > smallHsp holdase chaperone activities > class-C-II protein
Identifier: 19.1.8.2
Parent bin: Protein homeostasis > protein quality control > smallHsp holdase chaperone activities
